Ubiquinone biosynthesis in Halothece sp. PCC 7418

Genome GCF_000317635.1 (Cyanobacteriota); 8 of 9 orthologous groups present.

- UbiC, Chorismate lyase (COG3161; EC 4.1.3.40): PCC7418_RS09610 (WP_015225981.1, 194 aa)
- UbiA, 4-hydroxybenzoate polyprenyltransferase (COG0382; EC 2.5.1.39): PCC7418_RS06935 (WP_015225469.1, 313 aa), PCC7418_RS10085 (WP_015226073.1, 304 aa), PCC7418_RS11415 (WP_015226341.1, 330 aa)
- UbiD, 3-polyprenyl-4-hydroxybenzoate decarboxylase catalytic subunit (COG0043; EC 4.1.1.98): PCC7418_RS15380 (WP_015227111.1, 506 aa)
- UbiX, 3-polyprenyl-4-hydroxybenzoate decarboxylase partner subunit (COG0163; EC 2.5.1.129): PCC7418_RS04745 (WP_015225033.1, 202 aa)
- UbiH, 2-polyprenyl-6-methoxyphenol hydroxylase (COG0654; EC 1.14.13.240): PCC7418_RS01310 (WP_015224373.1, 445 aa), PCC7418_RS01995 (WP_015224505.1, 482 aa), PCC7418_RS08395 (WP_015225743.1, 414 aa)
- AarF, Probable protein kinase of UbiI (COG0661): PCC7418_RS03555 (WP_015224805.1, 558 aa), PCC7418_RS09150 (WP_015225890.1, 668 aa), PCC7418_RS17740 (WP_015227565.1, 545 aa), PCC7418_RS19010 (WP_235620818.1, 566 aa)
- UbiG, 2-polyprenyl-6-hydroxyphenol methylase (COG2227; EC 2.1.1.222): PCC7418_RS02100 (WP_015224525.1, 397 aa), PCC7418_RS09365 (WP_015225932.1, 390 aa), PCC7418_RS09370 (WP_015225933.1, 410 aa), PCC7418_RS09375 (WP_041596582.1, 404 aa), PCC7418_RS14805 (WP_015226995.1, 255 aa), PCC7418_RS17370 (WP_015227493.1, 265 aa), PCC7418_RS17425 (WP_015227504.1, 228 aa)
- COQ4, Ubiquinone biosynthesis protein COQ4 (COG5031; EC 4.1.1.130): PCC7418_RS04705 (WP_015225025.1, 164 aa)
Not found in this genome: COQ7 (COG2941)
